Organism: Thermogutta terrifontis. Proteins placed by automatic annotation (unreviewed entries).

Sub-pathway: lipid IV(A) from (3R)-3-hydroxytetradecanoyl-[acyl-carrier-protein] and UDP-N-acetyl-alpha-D-glucosamine
Step 2 of 6: UDP-3-O-acyl-N-acetylglucosamine deacetylase (EC 3.5.1.108). Genes: lpxC (THTE_1356, A0A286RDB3)
  a UDP-3-O-[(3R)-3-hydroxyacyl]-N-acetyl-alpha-D-glucosamine + H2O = a UDP-3-O-[(3R)-3-hydroxyacyl]-alpha-D-glucosamine + acetate [RHEA:67816]
Step 6 of 6: tetraacyldisaccharide 4'-kinase (EC 2.7.1.130). Genes: lpxK (THTE_0588, A0A286RB44)
  a lipid A disaccharide + ATP = a lipid IVA + ADP + H(+) [RHEA:67840]

Pathway: lipid IV(A) biosynthesis (glycolipid biosynthesis) in Thermogutta terrifontis.
